Siroheme biosynthesis in Gluconacetobacter takamatsuzukensis

Class: Porphyrin-containing compound metabolism. Proteins placed by automatic annotation (unreviewed entries).

Sub-pathway: precorrin-2 from uroporphyrinogen III
Step 1 of 1: uroporphyrinogen-III C-methyltransferase (EC 2.1.1.107); sirohydrochlorin ferrochelatase (EC 4.99.1.4); precorrin-2 dehydrogenase (EC 1.3.1.76). Genes: cobA (HLH27_11130, A0A7W4PPS8)
  uroporphyrinogen III + 2 S-adenosyl-L-methionine = precorrin-2 + 2 S-adenosyl-L-homocysteine + H(+) [RHEA:32459]
  siroheme + 2 H(+) = sirohydrochlorin + Fe(2+) [RHEA:24360]
  precorrin-2 + NAD(+) = sirohydrochlorin + NADH + 2 H(+) [RHEA:15613]
